A KEGG organism pathway
Organism: Treponema peruense (Prokaryotes > Bacteria > Spirochaetota > Treponema)
Derived from the reference map by orthology, which does not show that the pathway is active here.

[Reaction sequence 1 (genes listed for only part of it)]
(1) L-Aspartate => 4-Phospho-L-aspartate. ATP + L-Aspartate <=> ADP + 4-Phospho-L-aspartate (R00480, EC 2.7.2.4). Catalysed by aspartate kinase: IWA51_04180; bifunctional aspartokinase / homoserine dehydrogenase 1: thrA (IWA51_03300).
(2) 4-Phospho-L-aspartate => L-Aspartate 4-semialdehyde. L-Aspartate 4-semialdehyde + Orthophosphate + NADP+ <=> 4-Phospho-L-aspartate + NADPH + H+ (R02291, EC 1.2.1.11). Catalysed by aspartate-semialdehyde dehydrogenase: asd (IWA51_08575).
(3) L-Aspartate 4-semialdehyde => (2S,4S)-4-Hydroxy-2,3,4,5-tetrahydrodipicolinate. L-Aspartate 4-semialdehyde + Pyruvate <=> (2S,4S)-4-Hydroxy-2,3,4,5-tetrahydrodipicolinate + H2O (R10147, EC 4.3.3.7). Catalysed by 4-hydroxy-tetrahydrodipicolinate synthase: IWA51_08580.
(4) (2S,4S)-4-Hydroxy-2,3,4,5-tetrahydrodipicolinate => 2,3,4,5-Tetrahydrodipicolinate. 2,3,4,5-Tetrahydrodipicolinate + NAD+ + H2O <=> (2S,4S)-4-Hydroxy-2,3,4,5-tetrahydrodipicolinate + NADH + H+ (R04198, EC 1.17.1.8). Catalysed by 4-hydroxy-tetrahydrodipicolinate reductase: dapB (IWA51_04185). Alternatively: 2,3,4,5-Tetrahydrodipicolinate + NADP+ + H2O <=> (2S,4S)-4-Hydroxy-2,3,4,5-tetrahydrodipicolinate + NADPH + H+ (R04199, EC 1.17.1.8). Catalysed by 4-hydroxy-tetrahydrodipicolinate reductase: dapB.
(5) 2,3,4,5-Tetrahydrodipicolinate => N-Succinyl-2-L-amino-6-oxoheptanedioate. Reaction R04365. No gene is listed for this step.
(6) N-Succinyl-2-L-amino-6-oxoheptanedioate <=> N-Succinyl-LL-2,6-diaminoheptanedioate. N-Succinyl-LL-2,6-diaminoheptanedioate + 2-Oxoglutarate <=> N-Succinyl-2-L-amino-6-oxoheptanedioate + L-Glutamate (R04475, EC 2.6.1.17). Catalysed by acetylornithine/N-succinyldiaminopimelate aminotransferase: IWA51_04335.
(7) N-Succinyl-LL-2,6-diaminoheptanedioate => LL-2,6-Diaminoheptanedioate. N-Succinyl-LL-2,6-diaminoheptanedioate + H2O <=> Succinate + LL-2,6-Diaminoheptanedioate (R02734, EC 3.5.1.18). Catalysed by succinyl-diaminopimelate desuccinylase: IWA51_04445.
(8) LL-2,6-Diaminoheptanedioate <=> meso-2,6-Diaminoheptanedioate. Reaction R02735. No gene is listed for this step.
(9) meso-2,6-Diaminoheptanedioate => L-Lysine. meso-2,6-Diaminoheptanedioate <=> L-Lysine + CO2 (R00451, EC 4.1.1.20). Catalysed by diaminopimelate decarboxylase: IWA51_09500.

[Further reactions]
2,3,4,5-Tetrahydrodipicolinate <=> LL-2,6-Diaminoheptanedioate. LL-2,6-Diaminoheptanedioate + 2-Oxoglutarate <=> 2,3,4,5-Tetrahydrodipicolinate + L-Glutamate + H2O (R07613, EC 2.6.1.83). Catalysed by LL-diaminopimelate aminotransferase: IWA51_08715.
meso-2,6-Diaminoheptanedioate => UDP-N-acetylmuramoyl-L-alanyl-gamma-D-glutamyl-meso-2,6-diaminopimelate. ATP + UDP-N-acetylmuramoyl-L-alanyl-D-glutamate + meso-2,6-Diaminoheptanedioate <=> ADP + Orthophosphate + UDP-N-acetylmuramoyl-L-alanyl-gamma-D-glutamyl-meso-2,6-diaminopimelate (R02788, EC 6.3.2.13). Catalysed by UDP-N-acetylmuramoyl-L-alanyl-D-glutamate--2,6-diaminopimelate ligase: IWA51_10105.
UDP-N-acetylmuramoyl-L-alanyl-gamma-D-glutamyl-meso-2,6-diaminopimelate => UDP-N-acetylmuramoyl-L-alanyl-D-glutamyl-6-carboxy-L-lysyl-D-alanyl-D-alanine. ATP + UDP-N-acetylmuramoyl-L-alanyl-gamma-D-glutamyl-meso-2,6-diaminopimelate + D-Alanyl-D-alanine <=> ADP + Orthophosphate + UDP-N-acetylmuramoyl-L-alanyl-D-glutamyl-6-carboxy-L-lysyl-D-alanyl-D-alanine (R04617, EC 6.3.2.10). Catalysed by UDP-N-acetylmuramoyl-tripeptide--D-alanyl-D-alanine ligase: IWA51_08220.
L-Homoserine <=> L-Aspartate 4-semialdehyde. L-Homoserine + NAD+ <=> L-Aspartate 4-semialdehyde + NADH + H+ (R01773, EC 1.1.1.3). Catalysed by bifunctional aspartokinase / homoserine dehydrogenase 1: thrA.
L-Homoserine <=> L-Aspartate 4-semialdehyde. L-Homoserine + NADP+ <=> L-Aspartate 4-semialdehyde + NADPH + H+ (R01775, EC 1.1.1.3). Catalysed by bifunctional aspartokinase / homoserine dehydrogenase 1: thrA.

[Compounds on the reference map, across all species]
Acetyl-CoA; 2-Oxoglutarate; L-Lysine; L-Aspartate; L-Homoserine; 2-Oxoadipate; L-Aspartate 4-semialdehyde; N6-(L-1,3-Dicarboxypropyl)-L-lysine; LL-2,6-Diaminoheptanedioate; meso-2,6-Diaminoheptanedioate; L-2-Aminoadipate; (R)-2-Hydroxybutane-1,2,4-tricarboxylate; 4-Phospho-L-aspartate; L-2-Amino-6-oxoheptanedioate; 2,3,4,5-Tetrahydrodipicolinate; (Z)-But-1-ene-1,2,4-tricarboxylate; L-2-Aminoadipate 6-semialdehyde; N6-Acetyl-LL-2,6-diaminoheptanedioate; N-Succinyl-LL-2,6-diaminoheptanedioate; N-Succinyl-2-L-amino-6-oxoheptanedioate; UDP-N-acetylmuramoyl-L-alanyl-gamma-D-glutamyl-meso-2,6-diaminopimelate; UDP-N-acetylmuramoyl-L-alanyl-D-glutamyl-6-carboxy-L-lysyl-D-alanyl-D-alanine; alpha-Aminoadipoyl-S-acyl enzyme; N-Acetyl-L-2-amino-6-oxopimelate; L-2-Aminoadipate adenylate; Homoisocitrate; L-Pyrrolysine; LysW-gamma-L-alpha-aminoadipate; LysW-gamma-L-alpha-aminoadipyl 6-phosphate; LysW-gamma-L-alpha-aminoadipate 6-semialdehyde; LysW-gamma-L-lysine; (2S,4S)-4-Hydroxy-2,3,4,5-tetrahydrodipicolinate; (2R,3R)-3-Methylornithine; (2R,3R)-3-Methylornithinyl-N6-lysine; (2R,3R)-3-Methylglutamyl-5-semialdehyde-N6-lysine

The pathway described above: Lysine biosynthesis - Treponema peruense
KEGG pathway tper00300
Class: Metabolism > Amino acid metabolism

[Related pathways]
Glycolysis / Gluconeogenesis; Citrate cycle (TCA cycle); Alanine, aspartate and glutamate metabolism; Glycine, serine and threonine metabolism; Peptidoglycan biosynthesis; Pyruvate metabolism
